Arachidonic acid metabolism in Macaca fascicularis
Subsystem of 9541 (GEMsforTrophicLevels), a genome-scale metabolic model of Macaca fascicularis. It holds 137 reactions and 86 genes.

1. HMR_0931, EC 1.14.14.1
   arachidonate + H+ + NADPH + O2 -> 7-HETE + H2O + NADP+  (cytosol)
   Genes: CYP4X1 or CYP1A2 or CYP2J2 or CYP2U1 or CYP2C9 or CYP1B1 or CYP4B1 or ENSMFAG00000034299 or CYP1A1 or CYP2B6 or CYP2A24 or CYP19A1 or CYP4F11 or CYP3A43 or CYP2D8 or ENSMFAG00000044389 or CYP2S1 or CYP4F12 or ENSMFAG00000047569 or CYP2F1 or ENSMFAG00000053006 or ENSMFAG00000054713 or CYP2C19 or CYP3A5

2. HMR_0932, EC 1.14.14.1
   arachidonate + H+ + NADPH + O2 -> 8-HETE + H2O + NADP+  (cytosol)
   Genes: CYP4X1 or CYP1A2 or CYP2J2 or CYP2U1 or CYP2C9 or CYP1B1 or CYP4B1 or ENSMFAG00000034299 or CYP1A1 or CYP2B6 or CYP2A24 or CYP19A1 or CYP4F11 or CYP3A43 or CYP2D8 or ENSMFAG00000044389 or CYP2S1 or CYP4F12 or ENSMFAG00000047569 or CYP2F1 or ENSMFAG00000053006 or ENSMFAG00000054713 or CYP2C19 or CYP3A5

3. HMR_0933, EC 1.14.14.1
   arachidonate + H+ + NADPH + O2 -> 9-HETE + H2O + NADP+  (cytosol)
   Genes: CYP4X1 or CYP1A2 or CYP2J2 or CYP2U1 or CYP2C9 or CYP1B1 or CYP4B1 or ENSMFAG00000034299 or CYP1A1 or CYP2B6 or CYP2A24 or CYP19A1 or CYP4F11 or CYP3A43 or CYP2D8 or ENSMFAG00000044389 or CYP2S1 or CYP4F12 or ENSMFAG00000047569 or CYP2F1 or ENSMFAG00000053006 or ENSMFAG00000054713 or CYP2C19 or CYP3A5

4. HMR_0934, EC 1.14.14.1
   arachidonate + H+ + NADPH + O2 -> 10-HETE + H2O + NADP+  (cytosol)
   Genes: CYP4X1 or CYP1A2 or CYP2J2 or CYP2U1 or CYP2C9 or CYP1B1 or CYP4B1 or ENSMFAG00000034299 or CYP1A1 or CYP2B6 or CYP2A24 or CYP19A1 or CYP4F11 or CYP3A43 or CYP2D8 or ENSMFAG00000044389 or CYP2S1 or CYP4F12 or ENSMFAG00000047569 or CYP2F1 or ENSMFAG00000053006 or ENSMFAG00000054713 or CYP2C19 or CYP3A5

5. HMR_0935, EC 1.14.14.1
   arachidonate + H+ + NADPH + O2 -> 11-HETE + H2O + NADP+  (cytosol)
   Genes: CYP4X1 or CYP1A2 or CYP2J2 or CYP2U1 or CYP2C9 or CYP1B1 or CYP4B1 or ENSMFAG00000034299 or CYP1A1 or CYP2B6 or CYP2A24 or CYP19A1 or CYP4F11 or CYP3A43 or CYP2D8 or ENSMFAG00000044389 or CYP2S1 or CYP4F12 or ENSMFAG00000047569 or CYP2F1 or ENSMFAG00000053006 or ENSMFAG00000054713 or CYP2C19 or CYP3A5

6. HMR_0936, EC 1.14.14.1
   arachidonate + H+ + NADPH + O2 -> 13-HETE + H2O + NADP+  (cytosol)
   Genes: CYP4X1 or CYP1A2 or CYP2J2 or CYP2U1 or CYP2C9 or CYP1B1 or CYP4B1 or ENSMFAG00000034299 or CYP1A1 or CYP2B6 or CYP2A24 or CYP19A1 or CYP4F11 or CYP3A43 or CYP2D8 or ENSMFAG00000044389 or CYP2S1 or CYP4F12 or ENSMFAG00000047569 or CYP2F1 or ENSMFAG00000053006 or ENSMFAG00000054713 or CYP2C19 or CYP3A5

7. HMR_0937, EC 1.14.14.1
   arachidonate + H+ + NADPH + O2 -> 16(R)-HETE + H2O + NADP+  (cytosol)
   Genes: CYP4X1 or CYP1A2 or CYP2J2 or CYP2U1 or CYP2C9 or CYP1B1 or CYP4B1 or ENSMFAG00000034299 or CYP1A1 or CYP2B6 or CYP2A24 or CYP19A1 or CYP4F11 or CYP3A43 or CYP2D8 or ENSMFAG00000044389 or CYP2S1 or CYP4F12 or ENSMFAG00000047569 or CYP2F1 or ENSMFAG00000053006 or ENSMFAG00000054713 or CYP2C19 or CYP3A5

8. HMR_0938, EC 1.14.14.1
   arachidonate + H+ + NADPH + O2 -> 17-HETE + H2O + NADP+  (cytosol)
   Genes: CYP4X1 or CYP1A2 or CYP2J2 or CYP2U1 or CYP2C9 or CYP1B1 or CYP4B1 or ENSMFAG00000034299 or CYP1A1 or CYP2B6 or CYP2A24 or CYP19A1 or CYP4F11 or CYP3A43 or CYP2D8 or ENSMFAG00000044389 or CYP2S1 or CYP4F12 or ENSMFAG00000047569 or CYP2F1 or ENSMFAG00000053006 or ENSMFAG00000054713 or CYP2C19 or CYP3A5

9. HMR_0939, EC 1.14.14.1
   arachidonate + H+ + NADPH + O2 -> 18-HETE + H2O + NADP+  (cytosol)
   Genes: CYP4X1 or CYP1A2 or CYP2J2 or CYP2U1 or CYP2C9 or CYP1B1 or CYP4B1 or ENSMFAG00000034299 or CYP1A1 or CYP2B6 or CYP2A24 or CYP19A1 or CYP4F11 or CYP3A43 or CYP2D8 or ENSMFAG00000044389 or CYP2S1 or CYP4F12 or ENSMFAG00000047569 or CYP2F1 or ENSMFAG00000053006 or ENSMFAG00000054713 or CYP2C19 or CYP3A5

10. HMR_0940, EC 1.14.14.1
   arachidonate + H+ + NADPH + O2 -> 19(S)-HETE + H2O + NADP+  (cytosol)
   Genes: CYP4X1 or CYP1A2 or CYP2J2 or CYP2U1 or CYP2C9 or CYP1B1 or CYP4B1 or ENSMFAG00000034299 or CYP1A1 or CYP2B6 or CYP2A24 or CYP19A1 or CYP4F11 or CYP3A43 or CYP2D8 or ENSMFAG00000044389 or CYP2S1 or CYP4F12 or ENSMFAG00000047569 or CYP2F1 or ENSMFAG00000053006 or ENSMFAG00000054713 or CYP2C19 or CYP3A5

11. HMR_0941, EC 1.14.15.3
   arachidonate + H+ + NADPH + O2 -> 20-hydroxy-arachidonate + H2O + NADP+  (cytosol)
   Genes: CYP4A11 or ENSMFAG00000042796

12. Unspecific Monooxygenase (HMR_0942), EC 1.14.14.1
   arachidonate + H+ + NADPH + O2 -> 5,6-EET + H2O + NADP+  (cytosol)
   Genes: CYP4X1 or CYP1A2 or CYP2J2 or CYP2U1 or CYP2C9 or CYP1B1 or CYP4B1 or ENSMFAG00000034299 or CYP1A1 or CYP2B6 or CYP2A24 or CYP19A1 or CYP4F11 or CYP3A43 or CYP2D8 or ENSMFAG00000044389 or CYP2S1 or CYP4F12 or ENSMFAG00000047569 or CYP2F1 or ENSMFAG00000053006 or ENSMFAG00000054713 or CYP2C19 or CYP3A5

13. HMR_0945, EC 3.3.2.9, 3.3.2.10
   5,6-EET + H2O -> 5,6-DHET  (cytosol)
   Genes: EPHX2

14. HMR_0943, EC 1.14.14.1
   arachidonate + FADH2 + O2 -> 5,6-EET + FAD + H2O  (cytosol)
   Genes: CYP4X1 or CYP1A2 or CYP2J2 or CYP2U1 or CYP2C9 or CYP1B1 or CYP4B1 or ENSMFAG00000034299 or CYP1A1 or CYP2B6 or CYP2A24 or CYP19A1 or CYP4F11 or CYP3A43 or CYP2D8 or ENSMFAG00000044389 or CYP2S1 or CYP4F12 or ENSMFAG00000047569 or CYP2F1 or ENSMFAG00000053006 or ENSMFAG00000054713 or CYP2C19 or CYP3A5
   Evidence: PMID 8651708

15. HMR_0944, EC 1.14.14.1
   arachidonate + FADH2 + O2 -> 5,6-EET + FAD + H2O  (endoplasmic reticulum)
   Genes: CYP4X1 or CYP1A2 or CYP2J2 or CYP2U1 or CYP2C9 or CYP1B1 or CYP4B1 or ENSMFAG00000034299 or CYP1A1 or CYP2B6 or CYP2A24 or CYP19A1 or CYP4F11 or CYP3A43 or CYP2D8 or ENSMFAG00000044389 or CYP2S1 or CYP4F12 or ENSMFAG00000047569 or CYP2F1 or ENSMFAG00000053006 or ENSMFAG00000054713 or CYP2C19 or CYP3A5
   Evidence: PMID 8651708

16. Unspecific Monooxygenase (HMR_0946), EC 1.14.14.1
   arachidonate + H+ + NADPH + O2 -> 8,9-EET + H2O + NADP+  (cytosol)
   Genes: CYP4X1 or CYP1A2 or CYP2J2 or CYP2U1 or CYP2C9 or CYP1B1 or CYP4B1 or ENSMFAG00000034299 or CYP1A1 or CYP2B6 or CYP2A24 or CYP19A1 or CYP4F11 or CYP3A43 or CYP2D8 or ENSMFAG00000044389 or CYP2S1 or CYP4F12 or ENSMFAG00000047569 or CYP2F1 or ENSMFAG00000053006 or ENSMFAG00000054713 or CYP2C19 or CYP3A5

17. HMR_0949, EC 3.3.2.9, 3.3.2.10
   8,9-EET + H2O -> 8,9-DHET  (cytosol)
   Genes: EPHX2

18. HMR_0947, EC 1.14.14.1
   arachidonate + FADH2 + O2 -> 8,9-EET + FAD + H2O  (cytosol)
   Genes: CYP4X1 or CYP1A2 or CYP2J2 or CYP2U1 or CYP2C9 or CYP1B1 or CYP4B1 or ENSMFAG00000034299 or CYP1A1 or CYP2B6 or CYP2A24 or CYP19A1 or CYP4F11 or CYP3A43 or CYP2D8 or ENSMFAG00000044389 or CYP2S1 or CYP4F12 or ENSMFAG00000047569 or CYP2F1 or ENSMFAG00000053006 or ENSMFAG00000054713 or CYP2C19 or CYP3A5
   Evidence: PMID 8651708

19. HMR_0948, EC 1.14.14.1
   arachidonate + FADH2 + O2 -> 8,9-EET + FAD + H2O  (endoplasmic reticulum)
   Genes: CYP4X1 or CYP1A2 or CYP2J2 or CYP2U1 or CYP2C9 or CYP1B1 or CYP4B1 or ENSMFAG00000034299 or CYP1A1 or CYP2B6 or CYP2A24 or CYP19A1 or CYP4F11 or CYP3A43 or CYP2D8 or ENSMFAG00000044389 or CYP2S1 or CYP4F12 or ENSMFAG00000047569 or CYP2F1 or ENSMFAG00000053006 or ENSMFAG00000054713 or CYP2C19 or CYP3A5
   Evidence: PMID 8651708

20. HMR 0950 (HMR_0950), EC 1.14.14.1
   arachidonate + H+ + NADPH + O2 -> 11,12-EET + H2O + NADP+  (cytosol)
   Genes: CYP4X1 or CYP1A2 or CYP2J2 or CYP2U1 or CYP2C9 or CYP1B1 or CYP4B1 or ENSMFAG00000034299 or CYP1A1 or CYP2B6 or CYP2A24 or CYP19A1 or CYP4F11 or CYP3A43 or CYP2D8 or ENSMFAG00000044389 or CYP2S1 or CYP4F12 or ENSMFAG00000047569 or CYP2F1 or ENSMFAG00000053006 or ENSMFAG00000054713 or CYP2C19 or CYP3A5

21. HMR_0953, EC 3.3.2.9, 3.3.2.10
   11,12-EET + H2O -> 11,12-DHET  (cytosol)
   Genes: EPHX2

22. HMR_1065, EC 1.1.1.35, 1.3.3.6, 2.3.1.154, 2.3.1.16, 3.1.2.2, 4.2.1.17, 5.1.99.4, 6.2.1.-
   11,12-EET + ATP + CoA + 2 H2O + NAD+ + O2 -> 9,10-epoxy-(6Z,12Z)-octadecadienoic acid + acetyl-CoA + AMP + H2O2 + NADH + PPi  (cytosol)
   Genes: BAAT or HADHB or ACOT8 or AMACR or SLC27A4 or HSD17B10 or AASDH or HADH or ACOX3 or SLC27A2 or HSD17B4 or HADHA or ACAA2 or ACOT7 or ACSF2 or SLC27A3 or ECHS1 or ACSF3 or ACAA1

23. HMR_1066, EC 1.1.1.35, 1.3.3.6, 2.3.1.154, 2.3.1.16, 3.1.2.2, 4.2.1.17, 5.1.99.4, 6.2.1.-
   9,10-epoxy-(6Z,12Z)-octadecadienoic acid + ATP + CoA + 2 H2O + NAD+ + O2 -> 7,8-epoxy-(4Z,10Z)-hexadecadienoic acid + acetyl-CoA + AMP + 2 H+ + H2O2 + NADH + PPi  (cytosol)
   Genes: BAAT or HADHB or ACOT8 or AMACR or SLC27A4 or HSD17B10 or AASDH or HADH or ACOX3 or SLC27A2 or HSD17B4 or HADHA or ACAA2 or ACOT7 or ACSF2 or SLC27A3 or ECHS1 or ACSF3 or ACAA1

24. HMR_1067, EC 1.1.1.35, 1.3.3.6, 2.3.1.154, 2.3.1.16, 3.1.2.2, 4.2.1.17, 5.1.99.4, 6.2.1.-
   7,8-epoxy-(4Z,10Z)-hexadecadienoic acid + ATP + CoA + 2 H2O + NAD+ + O2 -> 5,6-epoxy-(8Z)-tetradecenoic acid + acetyl-CoA + AMP + H2O2 + NADH + PPi  (cytosol)
   Genes: BAAT or HADHB or ACOT8 or AMACR or SLC27A4 or HSD17B10 or AASDH or HADH or ACOX3 or SLC27A2 or HSD17B4 or HADHA or ACAA2 or ACOT7 or ACSF2 or SLC27A3 or ECHS1 or ACSF3 or ACAA1

25. HMR_0951, EC 1.14.14.1
   arachidonate + FADH2 + O2 -> 11,12-EET + FAD + H2O  (cytosol)
   Genes: CYP4X1 or CYP1A2 or CYP2J2 or CYP2U1 or CYP2C9 or CYP1B1 or CYP4B1 or ENSMFAG00000034299 or CYP1A1 or CYP2B6 or CYP2A24 or CYP19A1 or CYP4F11 or CYP3A43 or CYP2D8 or ENSMFAG00000044389 or CYP2S1 or CYP4F12 or ENSMFAG00000047569 or CYP2F1 or ENSMFAG00000053006 or ENSMFAG00000054713 or CYP2C19 or CYP3A5
   Evidence: PMID 8651708

26. HMR 0954 (HMR_0954), EC 1.14.14.1
   arachidonate + H+ + NADPH + O2 -> 14,15-EET + H2O + NADP+  (cytosol)
   Genes: CYP4X1 or CYP1A2 or CYP2J2 or CYP2U1 or CYP2C9 or CYP1B1 or CYP4B1 or ENSMFAG00000034299 or CYP1A1 or CYP2B6 or CYP2A24 or CYP19A1 or CYP4F11 or CYP3A43 or CYP2D8 or ENSMFAG00000044389 or CYP2S1 or CYP4F12 or ENSMFAG00000047569 or CYP2F1 or ENSMFAG00000053006 or ENSMFAG00000054713 or CYP2C19 or CYP3A5

27. HMR_0957, EC 3.3.2.9, 3.3.2.10
   14,15-EET + H2O -> 14,15-DHET  (cytosol)
   Genes: EPHX2

28. HMR_1068, EC 1.1.1.35, 1.3.3.6, 2.3.1.154, 2.3.1.16, 3.1.2.2, 4.2.1.17, 5.1.99.4, 6.2.1.-
   14,15-EET + ATP + CoA + 2 H2O + NAD+ + O2 -> 12,13-epoxy-(6Z,9Z)-octadecadienoic acid + acetyl-CoA + AMP + H2O2 + NADH + PPi  (cytosol)
   Genes: BAAT or HADHB or ACOT8 or AMACR or SLC27A4 or HSD17B10 or AASDH or HADH or ACOX3 or SLC27A2 or HSD17B4 or HADHA or ACAA2 or ACOT7 or ACSF2 or SLC27A3 or ECHS1 or ACSF3 or ACAA1

29. HMR_1069, EC 1.1.1.35, 1.3.3.6, 2.3.1.154, 2.3.1.16, 3.1.2.2, 4.2.1.17, 5.1.99.4, 6.2.1.-
   12,13-epoxy-(6Z,9Z)-octadecadienoic acid + ATP + CoA + 2 H2O + NAD+ + O2 -> 10,11-epoxy-(4Z,7Z)-hexadecadienoic acid + acetyl-CoA + AMP + 2 H+ + H2O2 + NADH + PPi  (cytosol)
   Genes: BAAT or HADHB or ACOT8 or AMACR or SLC27A4 or HSD17B10 or AASDH or HADH or ACOX3 or SLC27A2 or HSD17B4 or HADHA or ACAA2 or ACOT7 or ACSF2 or SLC27A3 or ECHS1 or ACSF3 or ACAA1

30. HMR_1070, EC 1.1.1.35, 1.3.3.6, 2.3.1.154, 2.3.1.16, 3.1.2.2, 4.2.1.17, 5.1.99.4, 6.2.1.-
   10,11-epoxy-(4Z,7Z)-hexadecadienoic acid + ATP + CoA + H+ + 2 H2O + NAD+ + O2 -> 8,9-epoxy-(5Z)-tetradecenoic acid + acetyl-CoA + AMP + H2O2 + NADH + PPi  (cytosol)
   Genes: BAAT or HADHB or ACOT8 or AMACR or SLC27A4 or HSD17B10 or AASDH or HADH or ACOX3 or SLC27A2 or HSD17B4 or HADHA or ACAA2 or ACOT7 or ACSF2 or SLC27A3 or ECHS1 or ACSF3 or ACAA1

31. HMR_0955, EC 1.14.14.1
   arachidonate + FADH2 + O2 -> 14,15-EET + FAD + H2O  (cytosol)
   Genes: CYP4X1 or CYP1A2 or CYP2J2 or CYP2U1 or CYP2C9 or CYP1B1 or CYP4B1 or ENSMFAG00000034299 or CYP1A1 or CYP2B6 or CYP2A24 or CYP19A1 or CYP4F11 or CYP3A43 or CYP2D8 or ENSMFAG00000044389 or CYP2S1 or CYP4F12 or ENSMFAG00000047569 or CYP2F1 or ENSMFAG00000053006 or ENSMFAG00000054713 or CYP2C19 or CYP3A5
   Evidence: PMID 8651708

32. HMR_0956, EC 1.14.14.1
   arachidonate + FADH2 + O2 -> 14,15-EET + FAD + H2O  (endoplasmic reticulum)
   Genes: CYP4X1 or CYP1A2 or CYP2J2 or CYP2U1 or CYP2C9 or CYP1B1 or CYP4B1 or ENSMFAG00000034299 or CYP1A1 or CYP2B6 or CYP2A24 or CYP19A1 or CYP4F11 or CYP3A43 or CYP2D8 or ENSMFAG00000044389 or CYP2S1 or CYP4F12 or ENSMFAG00000047569 or CYP2F1 or ENSMFAG00000053006 or ENSMFAG00000054713 or CYP2C19 or CYP3A5
   Evidence: PMID 8651708

33. HMR_0958, EC 1.13.11.34
   arachidonate + O2 -> 5(S)-HPETE  (cytosol)
   Genes: ALOX5
   Evidence: PMID 3118366, 3164719, 3006030

34. HMR_0959, EC 1.13.11.34
   5(S)-HPETE -> H2O + leukotriene A4  (cytosol)
   Genes: ALOX5
   Evidence: PMID 3164719, 3118366, 3006030

35. Glutathione Peroxidase (HMR_0960), EC 1.11.1.9
   5(S)-HPETE + 2 GSH -> 5(S)-HETE + GSSG + H2O  (cytosol)
   Genes: GPX6 or GPX5 or PRDX6 or GPX1 or GPX4 or GPX2 or GPX7 or GPX8 or ENSMFAG00000061550

36. HMR_0961, EC 1.13.11.31
   5(S)-HETE + 2 H+ + O2 -> H2O + leukotriene B4  (cytosol)
   Genes: ALOX12
   Evidence: PMID 1326548, 7929234

37. Carbonyl Reductase (NADPH) (RE3470C), EC 1.1.1.184
   leukotriene B4 + NADP+ <-> 5-oxo-12-HETE + H+ + NADPH  (cytosol)
   Genes: CBR1
   Evidence: PMID 1326548, 7929234

38. HMR 0979 (HMR_0979)
   5-oxo-12-HETE <-> 5-oxo-6-trans-LTB4  (cytosol)
   Evidence: PMID 1326548, 7929234

39. Carbonyl Reductase (NADPH) (HMR_0980), EC 1.1.1.184
   5,12-DiHETE + NADP+ <-> 5-oxo-12-HETE + H+ + NADPH  (cytosol)
   Genes: LOC102133978 or ENSMFAG00000035816 or CBR1
   Evidence: PMID 7929234, 1326548

40. Leukotriene-B4 20-Monooxygenase (RE3514C), EC 1.14.13.30
   H+ + leukotriene B4 + NADPH + O2 -> 5,12,20-TriHETE + H2O + NADP+  (cytosol)
   Evidence: PMID 10224163, 2377602, 9837935

41. HMR_0969, EC 1.14.13.30
   5(S)-HETE + H+ + NADPH + O2 -> 20-hydroxy-5S-HETE + H2O + NADP+  (cytosol)
   Genes: CYP4F11 or CYP4F22 or ENSMFAG00000052137 or ENSMFAG00000054713
   Evidence: PMID 7929234, 1326548

42. HMR_0971, EC 1.13.11.34
   5(S)-HETE + 2 H+ + O2 -> 5,15-DiHETE + H2O  (cytosol)
   Genes: ALOX5
   Evidence: PMID 1326548, 7929234

43. HMR_0973, EC 1.1.1.184
   5(S)-HETE + NADP+ <-> 5-oxo-ETE + H+ + NADPH  (cytosol)
   Genes: LOC102133978 or ENSMFAG00000035816 or CBR1
   Evidence: PMID 1326548, 7929234

44. HMR_0976, EC 1.13.11.31
   5-oxo-ETE + 2 H+ + O2 -> 5-oxo-12-HETE + H2O  (cytosol)
   Genes: ALOX12
   Evidence: PMID 7929234, 1326548

45. Arachidonate 12-Lipoxygenase (RE3526C), EC 1.13.11.31
   2 5-oxo-ETE + O2 -> 2 5-oxo-12-HETE  (cytosol)
   Genes: ALOX12
   Evidence: PMID 1326548, 7929234

46. HMR_0988, EC 1.11.1.9
   15(S)-HETE + GSSG + H2O <-> 15(S)-HPETE + 2 GSH  (cytosol)
   Genes: GPX6 or GPX5 or PRDX6 or GPX1 or GPX4 or GPX2 or GPX7 or GPX8 or ENSMFAG00000061550

47. HMR_0991, EC 1.14.14.1
   15(S)-HPETE <-> 15H-11,12-EETA  (cytosol)
   Genes: CYP4X1 or CYP1A2 or CYP2J2 or CYP2U1 or CYP2C9 or CYP1B1 or CYP4B1 or ENSMFAG00000034299 or CYP1A1 or CYP2B6 or CYP2A24 or CYP19A1 or CYP4F11 or CYP3A43 or CYP2D8 or ENSMFAG00000044389 or CYP2S1 or CYP4F12 or ENSMFAG00000047569 or CYP2F1 or ENSMFAG00000053006 or ENSMFAG00000054713 or CYP2C19 or CYP3A5

48. HMR_0992, EC 1.14.14.1
   11,12,15-THETA <-> 15H-11,12-EETA + H2O  (cytosol)
   Genes: CYP4X1 or CYP1A2 or CYP2J2 or CYP2U1 or CYP2C9 or CYP1B1 or CYP4B1 or ENSMFAG00000034299 or CYP1A1 or CYP2B6 or CYP2A24 or CYP19A1 or CYP4F11 or CYP3A43 or CYP2D8 or ENSMFAG00000044389 or CYP2S1 or CYP4F12 or ENSMFAG00000047569 or CYP2F1 or ENSMFAG00000053006 or ENSMFAG00000054713 or CYP2C19 or CYP3A5

49. HMR_0993, EC 1.14.14.1
   11h-14,15-EETA <-> 15(S)-HPETE  (cytosol)
   Genes: CYP4X1 or CYP1A2 or CYP2J2 or CYP2U1 or CYP2C9 or CYP1B1 or CYP4B1 or ENSMFAG00000034299 or CYP1A1 or CYP2B6 or CYP2A24 or CYP19A1 or CYP4F11 or CYP3A43 or CYP2D8 or ENSMFAG00000044389 or CYP2S1 or CYP4F12 or ENSMFAG00000047569 or CYP2F1 or ENSMFAG00000053006 or ENSMFAG00000054713 or CYP2C19 or CYP3A5

50. HMR_1010, EC 1.13.11.31
   14,15-DiHETE <-> 15(S)-HPETE  (cytosol)
   Genes: ALOX12
   Evidence: PMID 10224163

51. HMR_1015, EC 1.13.11.34
   15(S)-HPETE + O2 -> 5,6-epoxytetraene + H2O2  (cytosol)
   Genes: ALOX5
   Evidence: PMID 9870464, 11323741

52. HMR_1020, EC 3.3.2.9, 3.3.2.10
   5,6-epoxytetraene + H2O <-> lipoxin B4  (cytosol)
   Genes: EPHX2
   Evidence: PMID 11323741, 9870464

53. HMR_1025, EC 3.3.2.9, 3.3.2.10
   5,6-epoxytetraene + H2O <-> lipoxin A4  (cytosol)
   Genes: EPHX2
   Evidence: PMID 9870464, 11323741

54. Arachidonate 12-Lipoxygenase (HMR_1037), EC 1.13.11.31
   12(S)-HPETE + 2 GSH -> 12(S)-HETE + GSSG + H2O  (cytosol)
   Genes: ALOX12

55. HMR_1040
   12(S)-HETE + NADP+ -> 12-oxoETE + H+ + NADPH  (cytosol)

56. HMR_1071, EC 1.14.13.30
   12(S)-HETE + H+ + NADPH + O2 -> 12,20-diHETE + H2O + NADP+  (cytosol)
   Genes: CYP4F11 or CYP4F22 or ENSMFAG00000052137 or ENSMFAG00000054713
   Evidence: PMID 3040745

57. HMR_1073, EC 1.13.11.31
   12(S)-HETE + 2 H+ + O2 -> 11,12-dihydroxy-(5E,7E,9E,14Z)-eicosatetraenoate + H2O  (cytosol)
   Genes: ALOX12

58. HMR_1074, EC 1.3.1.-
   12(S)-HETE + H+ + NADH <-> 12-hetre + NAD+  (cytosol)
   Genes: HSD17B12 or PTGR1 or TECRL

59. HMR_1075, EC 1.13.11.34
   12(S)-HETE + 2 H+ + O2 -> H2O + leukotriene B4  (cytosol)
   Genes: ALOX5
   Evidence: PMID 9837935, 2377602, 10224163

60. HMR_1050, EC 2.5.1.18
   GSH + hepoxilin A3 <-> hepoxilin A3-c  (cytosol)
   Genes: GSTP1 or MGST1 or GSTO1 or GSTM3 or GSTZ1 or PTGES or ENSMFAG00000038873 or MGST3 or HPGDS or MGST2 or GSTO2 or ENSMFAG00000055306
   Evidence: PMID 9755286

61. HMR_1063, EC 1.13.11.31
   8(S)-HPETE + 2 GSH -> 8(S)-HETE + GSSG + H2O  (cytosol)
   Genes: ALOX12

62. Glutathione Peroxidase (HMR_0963), EC 1.11.1.9
   5(S)-HPETE + 2 GSH -> 5(S)-HETE + GSSG + H2O  (mitochondria)
   Genes: GPX6 or GPX5 or PRDX6 or GPX1 or GPX4 or GPX2 or GPX7 or GPX8 or ENSMFAG00000061550

63. HMR_0964, EC 1.13.11.31
   5(S)-HETE + 2 H+ + O2 -> H2O + leukotriene B4  (mitochondria)
   Genes: ALOX12
   Evidence: PMID 1326548, 7929234

64. Carbonyl Reductase (NADPH) (RE3470M), EC 1.1.1.184
   leukotriene B4 + NADP+ <-> H+ + NADPH + 5-oxo-12-HETE  (mitochondria)
   Genes: LOC102133978 or ENSMFAG00000035816
   Evidence: PMID 1326548, 7929234

65. Carbonyl Reductase (NADPH) (RE3476M), EC 1.1.1.184
   5(S)-HETE + NADP+ <-> H+ + NADPH + 5-oxo-ETE  (mitochondria)
   Genes: LOC102133978 or ENSMFAG00000035816
   Evidence: PMID 1326548, 7929234

66. Arachidonate 12-Lipoxygenase (RE3526M), EC 1.13.11.31
   O2 + 2 5-oxo-ETE -> 2 5-oxo-12-HETE  (mitochondria)
   Evidence: PMID 1326548, 7929234

67. HMR_0967, EC 1.13.11.31
   5(S)-HETE + 2 H+ + O2 -> H2O + leukotriene B4  (endoplasmic reticulum)
   Genes: ALOX12
   Evidence: PMID 1326548, 7929234

68. Leukotriene-B4 20-Monooxygenase (RE3514R), EC 1.14.13.30
   H+ + leukotriene B4 + NADPH + O2 -> H2O + NADP+ + 5,12,20-TriHETE  (endoplasmic reticulum)
   Genes: CYP4F22 or ENSMFAG00000052137
   Evidence: PMID 10224163, 2377602, 9837935

69. Leukotriene-B4 20-Monooxygenase (HMR_0981), EC 1.14.13.30
   5,12-DiHETE + H+ + NADPH + O2 -> 5,12,20-TriHETE + H2O + NADP+  (cytosol)
   Genes: CYP4F11 or CYP4F22 or ENSMFAG00000052137 or ENSMFAG00000054713
   Evidence: PMID 9837935, 2377602, 10224163

70. HMR_0983, EC 1.13.11.33
   arachidonate + O2 -> 15(S)-HPETE  (cytosol)
   Genes: ALOX15B or ALOX15

71. Arachidonate 15-Lipoxygenase (HMR_0985), EC 1.13.11.33
   arachidonate + O2 -> 15(S)-HPETE  (nucleus)
   Genes: ALOX15B or ALOX15

72. HMR_1011, EC 1.13.11.31
   14,15-DiHETE <-> 15(S)-HPETE  (nucleus)
   Genes: ALOX12
   Evidence: PMID 10224163

73. HMR_1016, EC 1.13.11.34
   15(S)-HPETE + O2 -> 5,6-epoxytetraene + H2O2  (nucleus)
   Genes: ALOX5
   Evidence: PMID 9870464, 11323741

74. HMR_1021, EC 3.3.2.9, 3.3.2.10
   5,6-epoxytetraene + H2O <-> lipoxin B4  (nucleus)
   Genes: EPHX2
   Evidence: PMID 11323741, 9870464

75. HMR_1026, EC 3.3.2.9, 3.3.2.10
   5,6-epoxytetraene + H2O <-> lipoxin A4  (nucleus)
   Genes: EPHX2
   Evidence: PMID 9870464, 11323741

76. Arachidonate 15-Lipoxygenase (HMR_0986), EC 1.13.11.33
   arachidonate + O2 -> 15(S)-HPETE  (endoplasmic reticulum)
   Genes: ALOX15B or ALOX15

77. HMR_1017, EC 1.13.11.34
   15(S)-HPETE + O2 -> 5,6-epoxytetraene + H2O2  (endoplasmic reticulum)
   Genes: ALOX5
   Evidence: PMID 9870464, 11323741

78. HMR_1022, EC 3.3.2.9, 3.3.2.10
   5,6-epoxytetraene + H2O <-> lipoxin B4  (endoplasmic reticulum)
   Genes: EPHX2
   Evidence: PMID 11323741, 9870464

79. HMR_1027, EC 3.3.2.9, 3.3.2.10
   5,6-epoxytetraene + H2O <-> lipoxin A4  (endoplasmic reticulum)
   Genes: EPHX2
   Evidence: PMID 9870464, 11323741

80. HMR_0989, EC 1.1.1.232
   15(S)-HETE + NADP+ -> 15-oxoETE + H+ + NADPH  (cytosol)

81. HMR_0990, EC 1.1.1.232
   15(S)-HETE + NAD+ -> 15-oxoETE + H+ + NADH  (cytosol)

82. HMR_0994, EC 1.14.14.1
   11,14,15-THETA <-> 11h-14,15-EETA + H2O  (cytosol)
   Genes: CYP4X1 or CYP1A2 or CYP2J2 or CYP2U1 or CYP2C9 or CYP1B1 or CYP4B1 or ENSMFAG00000034299 or CYP1A1 or CYP2B6 or CYP2A24 or CYP19A1 or CYP4F11 or CYP3A43 or CYP2D8 or ENSMFAG00000044389 or CYP2S1 or CYP4F12 or ENSMFAG00000047569 or CYP2F1 or ENSMFAG00000053006 or ENSMFAG00000054713 or CYP2C19 or CYP3A5

83. HMR_0995, EC 1.14.99.1
   arachidonate + H+ + NADPH + O2 -> 15(R)-HETE + H2O + NADP+  (cytosol)
   Genes: PTGS2 or PTGS1

84. HMR_0998, EC 1.13.11.34
   15(R)-HETE + O2 -> (5S,6S)-epoxy-(15R)-hydroxy-ETE + H2O  (cytosol)
   Genes: ALOX5
   Evidence: PMID 11323741, 9870464

85. HMR_1002, EC 3.3.2.9, 3.3.2.10
   (5S,6S)-epoxy-(15R)-hydroxy-ETE + H2O <-> 15-epi-lipoxin A4  (cytosol)
   Genes: EPHX2
   Evidence: PMID 11323741, 9870464

86. HMR_1006, EC 3.3.2.9, 3.3.2.10
   (5S,6S)-epoxy-(15R)-hydroxy-ETE + H2O <-> 15-epi-lipoxin B4  (cytosol)
   Genes: EPHX2
   Evidence: PMID 11323741, 9870464

87. HMR_0997, EC 1.14.99.1
   arachidonate + H+ + NADPH + O2 -> 15(R)-HETE + H2O + NADP+  (endoplasmic reticulum)
   Genes: PTGS2 or PTGS1

88. HMR_1000, EC 1.13.11.34
   15(R)-HETE + O2 -> (5S,6S)-epoxy-(15R)-hydroxy-ETE + H2O  (endoplasmic reticulum)
   Genes: ALOX5
   Evidence: PMID 11323741, 9870464

89. HMR_1004, EC 3.3.2.9, 3.3.2.10
   (5S,6S)-epoxy-(15R)-hydroxy-ETE + H2O <-> 15-epi-lipoxin A4  (endoplasmic reticulum)
   Genes: EPHX2
   Evidence: PMID 11323741, 9870464

90. HMR_1008, EC 3.3.2.9, 3.3.2.10
   (5S,6S)-epoxy-(15R)-hydroxy-ETE + H2O <-> 15-epi-lipoxin B4  (endoplasmic reticulum)
   Genes: EPHX2
   Evidence: PMID 11323741, 9870464

91. HMR_1013, EC 1.13.11.34
   14,15-DiHETE + 2 H+ + O2 -> H2O + lipoxin B4  (cytosol)
   Genes: ALOX5
   Evidence: PMID 9870464, 11323741

92. HMR_1014, EC 1.13.11.34
   14,15-DiHETE + 2 H+ + O2 -> H2O + lipoxin B4  (nucleus)
   Genes: ALOX5
   Evidence: PMID 9870464, 11323741

93. HMR_1029, EC 1.13.11.31
   arachidonate + O2 -> 12(S)-HPETE  (cytosol)
   Genes: ALOX12

94. HMR_1041, EC 5.4.4.-
   12(S)-HPETE <-> hepoxilin B3  (cytosol)

95. HMR_1042
   H2O + hepoxilin B3 <-> trioxilin B3  (cytosol)

96. HMR_1043, EC 1.11.1.9
   12(S)-HPETE <-> hepoxilin A3  (cytosol)
   Genes: GPX6 or GPX5 or PRDX6 or GPX1 or GPX4 or GPX2 or GPX7 or GPX8 or ENSMFAG00000061550
   Evidence: PMID 9837935, 3942774, 2377602, 10224163

97. HMR_1055, EC 3.3.2.9, 3.3.2.10
   H2O + hepoxilin A3 <-> trioxilin A3  (cytosol)
   Genes: EPHX2
   Evidence: PMID 3942774

98. HMR_1059, EC 1.14.13.30
   H+ + hepoxilin A3 + NADPH + O2 -> 20-OH-hepoxilin A3 + H2O + NADP+  (cytosol)
   Genes: CYP4F11 or CYP4F22 or ENSMFAG00000052137 or ENSMFAG00000054713
   Evidence: PMID 9837935, 2377602, 10224163

99. Arachidonate:Oxygen 12-Oxidoreductase (HMR_1030), EC 1.13.11.31
   arachidonate + O2 -> 12(S)-HPETE  (extracellular)
   Genes: ALOX12

100. HMR_1045, EC 1.11.1.9
   12(S)-HPETE <-> hepoxilin A3  (extracellular)
   Genes: GPX6 or GPX5 or PRDX6 or GPX1 or GPX4 or GPX2 or GPX7 or GPX8 or ENSMFAG00000061550
   Evidence: PMID 9837935, 3942774, 2377602, 10224163

101. Arachidonate:Oxygen 12-Oxidoreductase (HMR_1033), EC 1.13.11.31
   arachidonate + O2 -> 12(S)-HPETE  (endoplasmic reticulum)
   Genes: ALOX12

102. Arachidonate 12-Lipoxygenase (HMR_1039), EC 1.13.11.31
   12(S)-HPETE + 2 GSH -> 12(S)-HETE + GSSG + H2O  (endoplasmic reticulum)
   Genes: ALOX12

103. HMR_1072, EC 1.14.13.30
   12(S)-HETE + H+ + NADPH + O2 -> 12,20-diHETE + H2O + NADP+  (endoplasmic reticulum)
   Genes: CYP4F11 or CYP4F22 or ENSMFAG00000052137 or ENSMFAG00000054713
   Evidence: PMID 3040745

104. Arachidonate 5-Lipoxygenase (HMR_1077), EC 1.13.11.34
   12(S)-HETE + 2 H+ + O2 -> H2O + leukotriene B4  (endoplasmic reticulum)
   Genes: ALOX5
   Evidence: PMID 9837935, 2377602, 10224163

105. HMR_1049, EC 1.11.1.9
   12(S)-HPETE <-> hepoxilin A3  (endoplasmic reticulum)
   Genes: GPX6 or GPX5 or PRDX6 or GPX1 or GPX4 or GPX2 or GPX7 or GPX8 or ENSMFAG00000061550
   Evidence: PMID 9837935, 3942774, 2377602, 10224163

106. HMR_1053, EC 2.5.1.18
   GSH + hepoxilin A3 <-> hepoxilin A3-c  (endoplasmic reticulum)
   Genes: GSTP1 or MGST1 or GSTO1 or GSTM3 or GSTZ1 or PTGES or ENSMFAG00000038873 or MGST3 or HPGDS or MGST2 or GSTO2 or ENSMFAG00000055306
   Evidence: PMID 9755286

107. HMR_1057, EC 3.3.2.9, 3.3.2.10
   H2O + hepoxilin A3 <-> trioxilin A3  (endoplasmic reticulum)
   Genes: EPHX2
   Evidence: PMID 3942774

108. HMR_1061, EC 1.14.13.30
   H+ + hepoxilin A3 + NADPH + O2 -> 20-OH-hepoxilin A3 + H2O + NADP+  (endoplasmic reticulum)
   Genes: CYP4F11 or CYP4F22 or ENSMFAG00000052137 or ENSMFAG00000054713
   Evidence: PMID 9837935, 2377602, 10224163

109. HMR_1062, EC 1.13.11.31
   arachidonate + O2 -> 8(S)-HPETE  (cytosol)
   Genes: ALOX12

110. HMR_1064, EC 1.13.11.31
   arachidonate + O2 -> (11R)-HPETE  (cytosol)
   Genes: ALOX12

111. HMR_1079, EC 3.5.1.99
   arachidonate + glycerol + 5 H+ -> 2 H2O + noladin-ether  (cytosol)
   Genes: LOC102134628

112. HMR_3015, EC 3.1.2.2, 3.1.2.22
   arachidonyl-CoA + H2O -> arachidonate + CoA + H+  (peroxisome)
   Genes: BAAT or ENSMFAG00000018625 or PPT1 or ENSMFAG00000031617 or ACOT7 or ENSMFAG00000062553
   Evidence: PMID 10092594, 6151837

113. Arachidonate 15-Lipoxygenase (HMR_0987), EC 1.13.11.33
   arachidonate + O2 -> 15(S)-HPETE  (peroxisome)
   Genes: ALOX15B or ALOX15

114. HMR_1018, EC 1.13.11.34
   15(S)-HPETE + O2 -> 5,6-epoxytetraene + H2O2  (peroxisome)
   Genes: ALOX5
   Evidence: PMID 9870464, 11323741

115. HMR_1023, EC 3.3.2.9, 3.3.2.10
   5,6-epoxytetraene + H2O <-> lipoxin B4  (peroxisome)
   Genes: EPHX2
   Evidence: PMID 11323741, 9870464

116. HMR_1028, EC 3.3.2.9, 3.3.2.10
   5,6-epoxytetraene + H2O <-> lipoxin A4  (peroxisome)
   Genes: EPHX2
   Evidence: PMID 9870464, 11323741

117. HMR_0996, EC 1.14.99.1
   arachidonate + H+ + NADPH + O2 -> 15(R)-HETE + H2O + NADP+  (peroxisome)
   Genes: PTGS2 or PTGS1

118. HMR_0999, EC 1.13.11.34
   15(R)-HETE + O2 -> (5S,6S)-epoxy-(15R)-hydroxy-ETE + H2O  (peroxisome)
   Genes: ALOX5
   Evidence: PMID 11323741, 9870464

119. HMR_1003, EC 3.3.2.9, 3.3.2.10
   (5S,6S)-epoxy-(15R)-hydroxy-ETE + H2O <-> 15-epi-lipoxin A4  (peroxisome)
   Genes: EPHX2
   Evidence: PMID 11323741, 9870464

120. HMR_1007, EC 3.3.2.9, 3.3.2.10
   (5S,6S)-epoxy-(15R)-hydroxy-ETE + H2O <-> 15-epi-lipoxin B4  (peroxisome)
   Genes: EPHX2
   Evidence: PMID 11323741, 9870464

121. HMR_1034, EC 1.13.11.31
   arachidonate + O2 -> 12(S)-HPETE  (peroxisome)
   Genes: ALOX12

122. HMR_1048, EC 1.11.1.9
   12(S)-HPETE <-> hepoxilin A3  (peroxisome)
   Genes: GPX6 or GPX5 or PRDX6 or GPX1 or GPX4 or GPX2 or GPX7 or GPX8 or ENSMFAG00000061550
   Evidence: PMID 9837935, 3942774, 2377602, 10224163

123. HMR_1054, EC 2.5.1.18
   GSH + hepoxilin A3 <-> hepoxilin A3-c  (peroxisome)
   Genes: GSTP1 or MGST1 or GSTO1 or GSTM3 or GSTZ1 or PTGES or ENSMFAG00000038873 or MGST3 or HPGDS or MGST2 or GSTO2 or ENSMFAG00000055306
   Evidence: PMID 9755286

124. HMR_1058, EC 3.3.2.9, 3.3.2.10
   H2O + hepoxilin A3 <-> trioxilin A3  (peroxisome)
   Genes: EPHX2
   Evidence: PMID 3942774

125. Arachidonate 5-Lipoxygenase (RE2048N), EC 1.13.11.34
   O2 + 15(R)-HETE -> H2O + (5S,6S)-epoxy-(15R)-hydroxy-ETE  (nucleus)
   Genes: ALOX5
   Evidence: PMID 11323741, 9870464

126. Unspecific Monooxygenase (RE3287R), EC 1.14.14.1
   arachidonate + FADH2 + O2 -> FAD + H2O + 11,12-EET  (endoplasmic reticulum)
   Genes: CYP4X1 or CYP1A2 or CYP2J2 or CYP2C9 or CYP1B1 or CYP4B1 or ENSMFAG00000034299 or CYP1A1 or CYP2B6 or CYP2A24 or CYP19A1 or CYP4F11 or CYP3A43 or CYP2D8 or ENSMFAG00000044389 or CYP2S1 or CYP4F12 or ENSMFAG00000047569 or CYP2F1 or ENSMFAG00000053006 or ENSMFAG00000054713 or CYP2C19 or CYP3A5
   Evidence: PMID 8651708

127. Leukotriene-B4 20-Monooxygenase (RE3474R), EC 1.14.13.30
   5(S)-HETE + H+ + NADPH + O2 -> H2O + NADP+ + 20-hydroxy-5S-HETE  (endoplasmic reticulum)
   Genes: CYP4F22 or ENSMFAG00000052137
   Evidence: PMID 1326548, 7929234

128. Arachidonate 5-Lipoxygenase (RE3475N), EC 1.13.11.34
   O2 + 2 5(S)-HETE -> 2 5,15-DiHETE  (nucleus)
   Genes: ALOX5
   Evidence: PMID 1326548, 7929234

129. Carbonyl Reductase (NADPH) (RE3476X), EC 1.1.1.184
   NADP+ + 5(S)-HETE <-> H+ + NADPH + 5-oxo-ETE  (peroxisome)
   Genes: LOC102133978 or ENSMFAG00000035816
   Evidence: PMID 1326548, 7929234

130. Arachidonate 12-Lipoxygenase (RE3526X), EC 1.13.11.31
   O2 + 2 5-oxo-ETE -> 2 5-oxo-12-HETE  (peroxisome)
   Evidence: PMID 1326548, 7929234

131. Carbonyl Reductase (NADPH) (RE3470X), EC 1.1.1.184
   leukotriene B4 + NADP+ <-> H+ + NADPH + 5-oxo-12-HETE  (peroxisome)
   Genes: LOC102133978 or ENSMFAG00000035816
   Evidence: PMID 1326548, 7929234

132. Arachidonate 5-Lipoxygenase (RE3513N), EC 1.13.11.34
   O2 + 2 12(S)-HETE -> 2 leukotriene B4  (nucleus)
   Genes: ALOX5
   Evidence: PMID 10224163, 2377602, 9837935

133. Glutathione Peroxidase (RE3520M), EC 1.11.1.9
   12(S)-HPETE <-> hepoxilin A3  (mitochondria)
   Genes: GPX1 or GPX4
   Evidence: PMID 10224163, 2377602, 3942774, 9837935

134. Glutathione Transferase (RE3521M), EC 2.5.1.18
   GSH + hepoxilin A3 <-> hepoxilin A3-c  (mitochondria)
   Genes: MGST1 or GSTZ1
   Evidence: PMID 9755286

135. Glutathione Peroxidase (RE3520N), EC 1.11.1.9
   12(S)-HPETE <-> hepoxilin A3  (nucleus)
   Genes: GPX4
   Evidence: PMID 10224163, 2377602, 3942774, 9837935

136. Arachidonate 12-Lipoxygenase (RE3525N), EC 1.13.11.31
   O2 + 2 5(S)-HETE -> 2 leukotriene B4  (nucleus)
   Evidence: PMID 1326548, 7929234

137. Arachidonate 12-Lipoxygenase (RE3525X), EC 1.13.11.31
   O2 + 2 5(S)-HETE -> 2 leukotriene B4  (peroxisome)
   Evidence: PMID 1326548, 7929234